Organism: Calamus simplicifolius
Source: MapMan bin assignment (PLAZA 5.0)

Genes assigned to this bin (5):
CALSI_Maker00005717, CALSI_Maker00047871, CALSI_Maker00049313, CALSI_Maker00045667, CALSI_Maker00036711

MapMan bin: RNA biosynthesis > transcriptional regulation > AP2/ERF  transcription factor superfamily > transcription factor (AP2-RAV)
Identifier: 15.5.7.5
Parent bin: RNA biosynthesis > transcriptional regulation > AP2/ERF  transcription factor superfamily
